Organism: Arabidopsis thaliana
Source: MapMan bin assignment (Mercator4 X4, Ensembl Plants 39)

Transcription factor (74):
- AT2G40620 (Basic-leucine zipper (bZIP) transcription factor family protein)
- bZIP1 (basic leucine-zipper 1)
- AT4G38900 (Basic-leucine zipper (bZIP) transcription factor family protein)
- ABF2 (abscisic acid responsive elements-binding factor 2)
- ABF1 (abscisic acid responsive element-binding factor 1)
- GBF1 (G-box binding factor 1)
- bZIP19 (Basic-leucine zipper (bZIP) transcription factor family protein)
- bZIP68 (basic region/leucine zipper transcription factor 68)
- bZIP5 (basic leucine-zipper 5)
- BZIP27 (basic region/leucine zipper motif 27)
- BZIP34 (Basic-leucine zipper (bZIP) transcription factor family protein)
- AT1G58110 (Basic-leucine zipper (bZIP) transcription factor family protein)
- bZIP48 (basic leucine-zipper 48)
- AT5G42910 (Basic-leucine zipper (bZIP) transcription factor family protein)
- BZIP53 (basic region/leucine zipper motif 53)
- VIP1 (VIRE2-interacting protein 1)
- bZIP23 (Basic-leucine zipper (bZIP) transcription factor family protein)
- AT2G31370 (Basic-leucine zipper (bZIP) transcription factor family protein)
- BZIP17 (Basic-leucine zipper (bZIP) transcription factor family protein)
- BZIP60 (basic region/leucine zipper motif 60)
- DPBF2 (Basic-leucine zipper (bZIP) transcription factor family protein)
- GBF4 (G-box binding factor 4)
- bZIP2 (basic leucine-zipper 2)
- GBF2 (G-box binding factor 2)
- FD (Basic-leucine zipper (bZIP) transcription factor family protein)
- EEL (Basic-leucine zipper (bZIP) transcription factor family protein)
- TGA10 (bZIP transcription factor family protein)
- AT5G04840 (bZIP protein)
- BZIP28 (Basic-leucine zipper (bZIP) transcription factor family protein)
- AT5G44080 (Basic-leucine zipper (bZIP) transcription factor family protein)
- bZIP75 (basic leucine-zipper 75)
- AT1G19490 (Basic-leucine zipper (bZIP) transcription factor family protein)
- bZIP4 (basic leucine-zipper 4)
- bZIP43 (basic leucine-zipper 43)
- BZO2H3 (bZIP transcription factor family protein)
- AT2G12900 (Basic-leucine zipper (bZIP) transcription factor family protein)
- bZIP3 (basic leucine-zipper 3)
- bZIP6 (basic leucine-zipper 6)
- PAN (bZIP transcription factor family protein)
- AT2G21235 (Basic-leucine zipper (bZIP) transcription factor family protein)
- BZIP25 (basic leucine zipper 25)
- AT5G07160 (Basic-leucine zipper (bZIP) transcription factor family protein)
- bZIP (basic leucine-zipper 8)
- bZIP70 (basic leucine-zipper 70)
- UNE4 (Basic-leucine zipper (bZIP) transcription factor family protein)
- TGA9 (bZIP transcription factor family protein)
- BZIP61 (Basic-leucine zipper (bZIP) transcription factor family protein)
- AT4G06598 (basic-leucine zipper (bZIP) transcription factor family protein)
- TGA7 (bZIP transcription factor family protein)
- AHBP-1B (bZIP transcription factor family protein)
- BZIP49 (basic region/leucine zipper motif protein 49)
- TGA6 (TGACG motif-binding factor 6)
- TGA4 (TGACG motif-binding factor 4)
- bZIP7 (basic leucine-zipper 7)
- bZIP58 (basic leucine-zipper 58)
- OBF5 (OCS-element binding factor 5)
- ABI5 (Basic-leucine zipper (bZIP) transcription factor family protein)
- AT2G21230 (Basic-leucine zipper (bZIP) transcription factor family protein)
- ABF3 (abscisic acid responsive elements-binding factor 3)
- AT1G06070 (Basic-leucine zipper (bZIP) transcription factor family protein)
- BZIP9 (basic leucine zipper 9)
- bZIP52 (basic leucine-zipper 52)
- BZIP24 (basic leucine zipper 24)
- TGA1 (bZIP transcription factor family protein)
- HY5 (Basic-leucine zipper (bZIP) transcription factor family protein)
- GBF3 (G-box binding factor 3)
- GBF6 (G-box binding factor 6)
- bZIP44 (basic leucine-zipper 44)
- AREB3 (ABA-responsive element binding protein 3)
- AT2G13150 (Basic-leucine zipper (bZIP) transcription factor family protein)
- ABF4 (ABRE binding factor 4)
- BZO2H1 (bZIP transcription factor family protein)
- HYH (HY5-homolog)
- TGA3 (transcription factor TGA3)

BZIP9/10/25 transcription factor (4):
BZO2H3, BZIP25, BZIP9, BZO2H1

BZIP19/23/24 transcription factor (3):
- bZIP19 (Basic-leucine zipper (bZIP) transcription factor family protein)
- BZIP24 (basic leucine zipper 24)
- bZIP23 (Basic-leucine zipper (bZIP) transcription factor family protein)

BZIP62 transcription factor (1):
- AT1G19490 (Basic-leucine zipper (bZIP) transcription factor family protein)

DOG transcription factor (8):
- AT3G14880 (transcription factor-like protein)
- AT4G18650 (transcription factor-like protein)
- AT4G18660 (delay of germination protein)
- AT4G18680 (delay of germination protein)
- AT4G18690 (delay of germination protein)
- DOG1 (delay of germination 1)
- RAS1 (RESPONSE TO ABA AND SALT 1)
- ZW2 (transcription factor-like protein)

HY5 transcription factor (2):
HY5 HYH

TGA transcription factor activity (11):
- AHBP-1B (bZIP transcription factor family protein)
- BOP1 (Ankyrin repeat family protein / BTB/POZ domain-containing protein)
- OBF5 (OCS-element binding factor 5)
- PAN (bZIP transcription factor family protein)
- TGA1 (bZIP transcription factor family protein)
- TGA10 (bZIP transcription factor family protein)
- TGA3 (transcription factor TGA3)
- TGA4 (TGACG motif-binding factor 4)
- TGA6 (TGACG motif-binding factor 6)
- TGA7 (bZIP transcription factor family protein)
- TGA9 (bZIP transcription factor family protein)

MapMan bin: RNA biosynthesis > transcriptional activation > bZIP superfamily
Identifier: 15.7.4
Parent bin: RNA biosynthesis > transcriptional activation
Child terms with annotated genes: RNA biosynthesis > transcriptional activation > bZIP superfamily > bZIP transcription factor (74); RNA biosynthesis > transcriptional activation > bZIP superfamily > bZIP9/10/25 transcription factor (4); RNA biosynthesis > transcriptional activation > bZIP superfamily > bZIP19/23/24 transcription factor (3); RNA biosynthesis > transcriptional activation > bZIP superfamily > bZIP62 transcription factor (1); RNA biosynthesis > transcriptional activation > bZIP superfamily > DOG transcription factor (8); RNA biosynthesis > transcriptional activation > bZIP superfamily > HY5 transcription factor (2); RNA biosynthesis > transcriptional activation > bZIP superfamily > TGA transcription factor activity (11)
